Organism: Kosmotoga olearia TBF 19.5.1, genome GCF_000023325.1 (Thermotogota); 8 of 12 orthologous groups of one pathway present.

- ArgJ, Glutamate N-acetyltransferase (ornithine transacetylase) (COG1364; EC 2.3.1.1;EC 2.3.1.35): KOLE_RS00490 (WP_012744611.1, 397 aa)
  L-glutamate + acetyl-CoA = N-acetyl-L-glutamate + CoA + H(+); N(2)-acetyl-L-ornithine + L-glutamate = N-acetyl-L-glutamate + L-ornithine
- ArgB, N-acetylglutamate kinase (COG0548; EC 2.7.2.8): KOLE_RS00495 (WP_012744612.1, 282 aa)
  N-acetyl-L-glutamate + ATP = N-acetyl-L-glutamyl 5-phosphate + ADP
- ArgC, N-acetyl-gamma-glutamylphosphate reductase (COG0002; EC 1.2.1.38): KOLE_RS00485 (WP_012744610.1, 339 aa)
  N-acetyl-L-glutamate 5-semialdehyde + phosphate + NADP(+) = N-acetyl-L-glutamyl 5-phosphate + NADPH + H(+)
- ArgD, Acetylornithine aminotransferase (COG4992; EC 2.6.1.11;EC 2.6.1.17): KOLE_RS00500 (WP_012744613.1, 399 aa), KOLE_RS00525 (WP_012744618.1, 366 aa)
  N(2)-acetyl-L-ornithine + 2-oxoglutarate = N-acetyl-L-glutamate 5-semialdehyde + L-glutamate; N-succinyl-(2S,6S)-2,6-diaminopimelate + 2-oxoglutarate = (S)-2-succinylamino-6-oxoheptanedioate + L-glutamate
- ArgE, Acetylornithine deacetylase (COG0624; EC 3.5.1.16): KOLE_RS03725 (WP_015868115.1, 337 aa), KOLE_RS05165 (WP_015868389.1, 463 aa), KOLE_RS10460 (WP_015869388.1, 399 aa)
  N(2)-acetyl-L-ornithine + H2O = L-ornithine + acetate
- ArgF, Ornithine carbamoyltransferase (COG0078; EC 2.1.3.3): KOLE_RS07205 (WP_015868772.1, 313 aa), KOLE_RS10465 (WP_015869389.1, 329 aa)
  carbamoyl phosphate + L-ornithine = L-citrulline + phosphate + H(+)
- ArgG, Argininosuccinate synthase (COG0137; EC 6.3.4.5): KOLE_RS00475 (WP_012744608.1, 428 aa)
  L-citrulline + L-aspartate + ATP = 2-(N(omega)-L-arginino)succinate + AMP + diphosphate + H(+)
- ArgH, Argininosuccinate lyase (COG0165; EC 4.3.2.1): KOLE_RS00480 (WP_012744609.1, 398 aa)
  2-(N(omega)-L-arginino)succinate = fumarate + L-arginine
Not found in this genome: ArgA (COG1246), ArgD (COG0160), CarA (COG0505), CarB (COG0458)

Pathway or system: Arginine biosynthesis.
